L-proline degradation into L-glutamate in Cynoglossus semilaevis

Class: Amino-acid degradation. Proteins placed by automatic annotation (unreviewed entries).

Sub-pathway: L-glutamate from L-proline
Step 2 of 2: L-glutamate gamma-semialdehyde dehydrogenase (EC 1.2.1.88). Genes: ENSCSEG00000020448.1 (A0A3P8X482)
  L-glutamate 5-semialdehyde + NAD(+) + H2O = L-glutamate + NADH + 2 H(+) [RHEA:30235]
